A KEGG organism pathway
Organism: Chitinibacter fontanus (Prokaryotes > Bacteria > Betaproteobacteria > Chitinibacter)
Genes are placed on KEGG's reference pathway by orthology. The organism may not use every step.
Only part of this genome's gene assignments is listed here.

Reaction sequence 1 (genes listed for only part of it):
1) Pyruvate => (R)-2-Methylmalate. Reaction R07399.
2) (R)-2-Methylmalate <=> 2-Methylmaleate. (R)-2-Methylmalate <=> 2-Methylmaleate + H2O (R03896, EC 4.2.1.35). Catalysed by 3-isopropylmalate/(R)-2-methylmalate dehydratase large subunit: leuC (HZU75_15460); 3-isopropylmalate/(R)-2-methylmalate dehydratase small subunit: leuD (HZU75_15470).
3) 2-Methylmaleate <=> D-erythro-3-Methylmalate. 2-Methylmaleate + H2O <=> D-erythro-3-Methylmalate (R03898, EC 4.2.1.35). Catalysed by 3-isopropylmalate/(R)-2-methylmalate dehydratase large subunit: leuC; 3-isopropylmalate/(R)-2-methylmalate dehydratase small subunit: leuD.
4) D-erythro-3-Methylmalate <=> 2-Oxobutanoate. 2-Oxobutanoate + CO2 + NADH + H+ <=> D-erythro-3-Methylmalate + NAD+ (R00994, EC 1.1.1.85). Catalysed by 3-isopropylmalate dehydrogenase: leuB (HZU75_15480).

Further reactions:
* Pyruvate => (S)-2-Acetolactate. (S)-2-Acetolactate + CO2 <=> 2 Pyruvate (R00226, EC 2.2.1.6). Catalysed by acetolactate synthase I/II/III large subunit: ilvB (HZU75_05145); acetolactate synthase I/III small subunit: ilvN (HZU75_05150).
* Itaconate <=> Itaconyl-CoA. ATP + Itaconate + CoA <=> ADP + Orthophosphate + Itaconyl-CoA (R02404, EC 6.2.1.5). Catalysed by succinyl-CoA synthetase alpha subunit: sucD (HZU75_01375); succinyl-CoA synthetase beta subunit: sucC (HZU75_01380).

This pathway is C5-Branched dibasic acid metabolism - Chitinibacter fontanus.
KEGG pathway cfon00660
Class: Metabolism > Carbohydrate metabolism
